Stachyose biosynthesis

Organism: Arabidopsis halleri
Source: Plant Reactome R-AHA-1119417; GO: stachyose biosynthetic process (GO:0033532)

Inferred computationally, by protein orthology, from the curated rice pathway; names of forms and residue numbers follow that pathway's proteins.

Parent pathway: Carbohydrate metabolism

Steps in order:

1. Galactinol--sucrose galactosyltransferase
galactinol + Suc => myo-inositol + raffinose
Location: cytosol
Enzyme or catalyst: g29523, galactinol-sucrose galactosyltransferase activity (EC 2.4.1.82)
Where:
  galactinol = alpha-D-galactosyl-(1->3)-1D-myo-inositol
  Suc = sucrose
Followed by: step 2

2. stachyose synthase
galactinol + raffinose => myo-inositol + stachyose
Location: cytosol
Enzyme or catalyst: g16641, hydrolase activity, hydrolyzing O-glycosyl compounds (EC 3.2.1)

Genes (2): g16641, g29523